Murein Biosynthesis in Pseudonocardia autotrophica DSM 43083
Subsystem of EMBL GEMs Pseudonocardia autotrophica DSM 43083, a genome-scale metabolic model of Pseudonocardia autotrophica DSM 43083. It holds 11 reactions and 6 genes.
The model file names no subsystems; reactions are grouped by the subsystem or pathway that their identifiers have in BiGG, VMH, KEGG or MetaCyc, so a group may be only a fragment of its pathway.

reaction | equation | compartment | EC | gene rule | PMID
MDDCP5pp: Murein D,D-carboxypeptidase (murein5p3p) (periplasm) | H2O + Two linked disacharide pentapeptide and tripeptide murein units (uncrosslinked, middle of chain) => D-Alanine + Two linked disacharide tetrapeptide and tripeptide murein units (uncrosslinked, middle of chain) | periplasm | 3.4.16.4 | WP_083658822.1 | -
MPTG: Murein polymerizing transglycosylase | 2 Undecaprenyl-diphospho-N-acetylmuramoyl-(N-acetylglucosamine)-L-ala-D-glu-meso-2,6-diaminopimeloyl-D-ala-D-ala [cytosol] => 2 H+ [cytosol] + 2 Undecaprenyl diphosphate [cytosol] + Two linked disacharide pentapeptide murein units (uncrosslinked, middle of chain) [periplasm] | several | - | WP_073576947.1 or WP_083658445.1 or (WP_073576947.1 and WP_083658771.1) | -
MCTP1App: Murein crosslinking transpeptidase 1A:(A2pm->D-ala) (periplasm) | Two linked disacharide pentapeptide murein units (uncrosslinked, middle of chain) => D-Alanine + Two disacharide linked murein units, pentapeptide crosslinked tetrapeptide (A2pm->D-ala) (middle of chain) | periplasm | - | WP_073573737.1 or WP_073576947.1 | -
MDDCP1pp: Murein D,D-carboxypeptidase (murein5px4p) (periplasm) | H2O + Two disacharide linked murein units, pentapeptide crosslinked tetrapeptide (A2pm->D-ala) (middle of chain) => D-Alanine + Two disacharide linked murein units, tetrapeptide corsslinked tetrapeptide (A2pm->D-ala) (middle of chain) | periplasm | 3.4.16.4 | WP_083658822.1 | -
MCTP1Bpp: Murein crosslinking transpeptidase 1B:(A2pm->A2pm) (periplasm) | Two linked disacharide pentapeptide murein units (uncrosslinked, middle of chain) => D-Alanyl-D-alanine + Two disacharide linked murein units, pentapeptide corsslinked tripeptide (A2pm->A2pm) (middle of chain) | periplasm | - | WP_073573737.1 or WP_073576947.1 | -
MDDCP3pp: Murein D,D-carboxypeptidase (murein5p5p) (periplasm) | H2O + Two linked disacharide pentapeptide murein units (uncrosslinked, middle of chain) => D-Alanine + Two linked disacharide pentapeptide and tetrapeptide murein units (uncrosslinked, middle of chain) | periplasm | 3.4.16.4 | WP_083658822.1 | -
MDDCP4pp: Murein D,D-carboxypeptidase (murein5p4p) (periplasm) | H2O + Two linked disacharide pentapeptide and tetrapeptide murein units (uncrosslinked, middle of chain) => D-Alanine + Two linked disacharide tetrapeptide murein units (uncrosslinked, middle of chain) | periplasm | 3.4.16.4 | WP_083658822.1 | -
MLDCP1Bpp: Murein L,D-carboxypeptidase (murein4p4p) (periplasm) | H2O + Two linked disacharide tetrapeptide murein units (uncrosslinked, middle of chain) => D-Alanine + Two linked disacharide tetrapeptide and tripeptide murein units (uncrosslinked, middle of chain) | periplasm | 3.4.17.13 | - | -
MPTG2: Murein polymerizing transglycosylase 2 (three linked units) | Undecaprenyl-diphospho-N-acetylmuramoyl-(N-acetylglucosamine)-L-ala-D-glu-meso-2,6-diaminopimeloyl-D-ala-D-ala [cytosol] + Two linked disacharide pentapeptide murein units (uncrosslinked, middle of chain) [periplasm] => H+ [cytosol] + Undecaprenyl diphosphate [cytosol] + Three linked disacharide pentapeptide murein units (uncrosslinked, middle of chain) [periplasm] | several | - | WP_073576947.1 or WP_083658819.1 or (WP_073576947.1 and WP_083658771.1) | -
MCTP2App: Murein crosslinking transpeptidase 1A:(A2pm->D-ala) (periplasm) | Three linked disacharide pentapeptide murein units (uncrosslinked, middle of chain) => 2 D-Alanine + Three disacharide linked murein units (pentapeptide crosslinked tetrapeptide (A2pm->D-ala) tetrapeptide corsslinked tetrapeptide (A2pm->D-ala)) (middle of chain) | periplasm | - | WP_073573737.1 or WP_073576947.1 | -
MDDCP2pp: Murein D,D-carboxypeptidase (murein5px4px4p) (periplasm) | H2O + Three disacharide linked murein units (pentapeptide crosslinked tetrapeptide (A2pm->D-ala) tetrapeptide corsslinked tetrapeptide (A2pm->D-ala)) (middle of chain) => D-Alanine + Three disacharide linked murein units (tetrapeptide crosslinked tetrapeptide (A2pm->D-ala) & tetrapeptide corsslinked tetrapeptide (A2pm->D-ala)) (middle of chain) | periplasm | 3.4.16.4 | WP_083658822.1 | -

Genes: WP_073573737.1, WP_073576947.1, WP_083658822.1, WP_083658445.1, WP_083658771.1, WP_083658819.1